Organism: Prevotella bivia DSM 20514
Category: Metabolite Pathway / Metabolic
Propagated by homology from SMP0002057

## Description
This pathway demonstrates the biosynthesis of tetrahydromonapterin in E.coli. However, it is still unclear about biological role of tetrahydromonapterin. GTP cyclohydrolase 1 generates formic acid and 7,8-dihydroneopterin 3'-triphosphate with cofactor GTP and water. 7,8-dihydroneopterin 3'-triphosphate is converted to dihydromonapterin-triphosphate by d-erythro-7,8-dihydroneopterin triphosphate epimerase (folX). Later, dihydromonapterin-triphosphate is hydroxylated to dihydromethysticin, and eventually form tetrahydromonapterin via dihydromonapterin reductase (folM) with cofactor NADPH.

## Genes in the diagram
folE, PrebiDRAFT_2234, PrebiDRAFT_1973

## Compounds and other labels in the diagram
7,8-dihydroneopterin 3'-triphosphate; Dihydromethysticin; Dihydromonapterin-triphosphate; Formic acid; Guanosine triphosphate; Hydrogen Ion; NADP; NADPH; Phosphate; Tetrahydromonapterin; Water

Pathway: Tetrahydromonapterin Biosynthesis (SMP0470843, PW491193)